DTTP biosynthesis in [Anoxybacillus] calidus

Class: Pyrimidine metabolism. Proteins placed by automatic annotation (unreviewed entries).

Member: thymidylate synthase (EC 2.1.1.45). Genes: thyA (HNQ85_002656, A0A7V9Z1F2)
  dUMP + (6R)-5,10-methylene-5,6,7,8-tetrahydrofolate = 7,8-dihydrofolate + dTMP [RHEA:12104]
